L-tyrosine biosynthesis in Schaalia cardiffensis F0333

Class: Amino-acid biosynthesis. Proteins placed by automatic annotation (unreviewed entries).

Sub-pathway: (4-hydroxyphenyl)pyruvate from prephenate (NAD(+) route)
Step 1 of 1: prephenate dehydrogenase (EC 1.3.1.12). Genes: tyrA (HMPREF9004_1424, N6WB87)
  prephenate + NAD(+) = 3-(4-hydroxyphenyl)pyruvate + CO2 + NADH [RHEA:13869]
